L-threonine biosynthesis in Alkalicoccus daliensis

Class: Amino-acid biosynthesis. Proteins placed by automatic annotation (unreviewed entries).

Sub-pathway: L-threonine from L-aspartate
Step 1 of 5: aspartate kinase (EC 2.7.2.4). Genes: SAMN04488053_101389 (A0A1H0A7S0), SAMN04488053_10298 (A0A1H0CGY1), SAMN04488053_11646 (A0A1H0K7N6)
  L-aspartate + ATP = 4-phospho-L-aspartate + ADP [RHEA:23776]
Step 2 of 5: aspartate-semialdehyde dehydrogenase (EC 1.2.1.11). Genes: asd (SAMN04488053_101388, A0A1H0A9P8)
  L-aspartate 4-semialdehyde + phosphate + NADP(+) = 4-phospho-L-aspartate + NADPH + H(+) [RHEA:24284]
Step 3 of 5: homoserine dehydrogenase (EC 1.1.1.3). Genes: SAMN04488053_10756 (A0A1H0GVP0), SAMN04488053_11338 (A0A1H0JCI5), SAMN04488053_11636 (A0A1H0K6Y1)
  L-homoserine + NADP(+) = L-aspartate 4-semialdehyde + NADPH + H(+) [RHEA:15761]
Step 4 of 5: homoserine kinase (EC 2.7.1.39). Genes: thrB (SAMN04488053_11638, A0A1H0K7D6)
  L-homoserine + ATP = O-phospho-L-homoserine + ADP + H(+) [RHEA:13985]
Step 5 of 5: threonine synthase (EC 4.2.3.1). Genes: SAMN04488053_11637 (A0A1H0K7A3)
  O-phospho-L-homoserine + H2O = L-threonine + phosphate [RHEA:10840]
